Protein biosynthesis > ribosome biogenesis > small ribosomal subunit (SSU) > SSU proteome > component RPS16
Beta vulgaris, MapMan bin assignment (PLAZA 5.0)

Identifier: 17.1.3.1.18
Parent bin: Protein biosynthesis > ribosome biogenesis > small ribosomal subunit (SSU) > SSU proteome

Genes assigned to this bin (3):
- EL10Ac2g04259
- EL10Ac3g06414
- EL10Ac9g22589
